N(7)-methylguanine-tRNA biosynthesis in Oceanisphaera profunda

Class: tRNA modification. Proteins placed by automatic annotation (unreviewed entries).

Member: tRNA (guanine(46)-N(7))-methyltransferase (EC 2.1.1.33). Genes: trmB (CBP31_10045, A0A1Y0D5V1)
  guanosine(46) in tRNA + S-adenosyl-L-methionine = N(7)-methylguanosine(46) in tRNA + S-adenosyl-L-homocysteine [RHEA:42708]
